Arginine and proline metabolism - Chitinophaga sp. MD30
KEGG pathway chim00330
Organism: Chitinophaga sp. MD30 (Prokaryotes > Bacteria > Bacteroidota > Chitinophaga)
Genes are placed on KEGG's reference pathway by orthology. The organism may not use every step.
Class: Metabolism > Amino acid metabolism

[Proline metabolism (module M00972, complete in this genome)]
1) L-Ornithine <=> L-Glutamate 5-semialdehyde. L-Ornithine + 2-Oxoglutarate <=> L-Glutamate 5-semialdehyde + L-Glutamate (R00667, EC 2.6.1.13). Catalysed by ornithine--oxo-acid transaminase: rocD (CK934_19065).
2) L-Glutamate 5-semialdehyde <=> (S)-1-Pyrroline-5-carboxylate. L-Glutamate 5-semialdehyde <=> (S)-1-Pyrroline-5-carboxylate + H2O (R03314). Non-enzymatic.
3) (S)-1-Pyrroline-5-carboxylate <=> L-Proline. L-Proline + NAD+ <=> (S)-1-Pyrroline-5-carboxylate + NADH + H+ (R01248, EC 1.5.1.2). Catalysed by pyrroline-5-carboxylate reductase: proC (CK934_04440). Alternatively: L-Proline + NADP+ <=> (S)-1-Pyrroline-5-carboxylate + NADPH + H+ (R01251, EC 1.5.1.2). Catalysed by pyrroline-5-carboxylate reductase: proC.
4) L-Proline => (S)-1-Pyrroline-5-carboxylate. L-Proline + Quinone <=> (S)-1-Pyrroline-5-carboxylate + Hydroquinone (R01253, EC 1.5.5.2). Catalysed by proline dehydrogenase: CK934_12640.

[Proline biosynthesis, glutamate => proline (module M00015, complete in this genome)]
1) L-Glutamate => L-Glutamyl 5-phosphate. ATP + L-Glutamate <=> ADP + L-Glutamyl 5-phosphate (R00239, EC 2.7.2.11). Catalysed by glutamate 5-kinase: proB (CK934_28145).
2) L-Glutamyl 5-phosphate => L-Glutamate 5-semialdehyde. L-Glutamate 5-semialdehyde + Orthophosphate + NADP+ <=> L-Glutamyl 5-phosphate + NADPH + H+ (R03313, EC 1.2.1.41). Catalysed by glutamate-5-semialdehyde dehydrogenase: CK934_28140.
3) L-Glutamate 5-semialdehyde <=> (S)-1-Pyrroline-5-carboxylate. L-Glutamate 5-semialdehyde <=> (S)-1-Pyrroline-5-carboxylate + H2O (R03314). Non-enzymatic.
4) (S)-1-Pyrroline-5-carboxylate <=> L-Proline. Reaction R01251 (proC), as in step 3 of module M00972.

[Polyamine biosynthesis, arginine => agmatine => putrescine => spermidine (module M00133, partly present)]
1) L-Arginine => Agmatine. L-Arginine <=> Agmatine + CO2 (R00566, EC 4.1.1.19). Catalysed by arginine decarboxylase: CK934_24985.
2) Agmatine => Putrescine. Agmatine + H2O <=> Putrescine + Urea (R01157, EC 3.5.3.11). Catalysed by agmatinase: CK934_22635.
3) New starting compound: S-Adenosyl-L-methionine => S-Adenosylmethioninamine. Reaction R00178. No gene is listed for this step.
4) S-Adenosylmethioninamine + Putrescine => Spermidine. Reaction R01920. No gene is listed for this step.

[Further reactions]
N4-Acetylaminobutanal => 4-Acetamidobutanoate. N4-Acetylaminobutanal + NAD+ + H2O <=> 4-Acetamidobutanoate + NADH + H+ (R05050, EC 1.2.1.3). Catalysed by aldehyde dehydrogenase (NAD+): CK934_01045, CK934_03185.
L-Glutamate 5-semialdehyde => L-Glutamate. L-Glutamate 5-semialdehyde + NADP+ + H2O <=> L-Glutamate + NADPH + H+ (R13148, EC 1.2.1.88). Catalysed by 1-pyrroline-5-carboxylate dehydrogenase: pruA (CK934_18445).
L-Arginine => L-Ornithine. L-Arginine + H2O <=> L-Ornithine + Urea (R00551, EC 3.5.3.1). Catalysed by arginase: CK934_21730, CK934_25345.
Agmatine => N-Carbamoylputrescine. Agmatine + H2O <=> N-Carbamoylputrescine + Ammonia (R01416, EC 3.5.3.12). Catalysed by agmatine deiminase: CK934_19580.
4-Aminobutyraldehyde => 4-Aminobutanoate. 4-Aminobutyraldehyde + NADP+ + H2O <=> 4-Aminobutanoate + NADPH + H+ (R01986, EC 1.2.1.3). Catalysed by aldehyde dehydrogenase (NAD+): CK934_01045, CK934_03185.
4-Aminobutyraldehyde => 4-Aminobutanoate. 4-Aminobutyraldehyde + NAD+ + H2O <=> 4-Aminobutanoate + NADH + H+ (R02549, EC 1.2.1.3). Catalysed by aldehyde dehydrogenase (NAD+): CK934_01045, CK934_03185.
L-Glutamate 5-semialdehyde => L-Glutamate. L-Glutamate 5-semialdehyde + NAD+ + H2O <=> L-Glutamate + NADH + H+ (R00245, EC 1.2.1.88). Catalysed by 1-pyrroline-5-carboxylate dehydrogenase: pruA.
(S)-1-Pyrroline-5-carboxylate => L-Glutamate. (S)-1-Pyrroline-5-carboxylate + NAD+ + 2 H2O <=> L-Glutamate + NADH + H+ (R00707, EC 1.2.1.88). Catalysed by 1-pyrroline-5-carboxylate dehydrogenase: pruA.
L-1-Pyrroline-3-hydroxy-5-carboxylate => Hydroxyproline. Hydroxyproline + NAD+ <=> L-1-Pyrroline-3-hydroxy-5-carboxylate + NADH + H+ (R03291, EC 1.5.1.2). Catalysed by pyrroline-5-carboxylate reductase: proC.
L-1-Pyrroline-3-hydroxy-5-carboxylate => Hydroxyproline. Hydroxyproline + NADP+ <=> L-1-Pyrroline-3-hydroxy-5-carboxylate + NADPH + H+ (R03293, EC 1.5.1.2). Catalysed by pyrroline-5-carboxylate reductase: proC.
L-4-Hydroxyglutamate semialdehyde => L-erythro-4-Hydroxyglutamate. L-erythro-4-Hydroxyglutamate + NADH + H+ <=> L-4-Hydroxyglutamate semialdehyde + NAD+ + H2O (R05051, EC 1.2.1.88). Catalysed by 1-pyrroline-5-carboxylate dehydrogenase: pruA.
L-erythro-4-Hydroxyglutamate => (4R)-4-Hydroxy-2-oxoglutarate. L-erythro-4-Hydroxyglutamate + 2-Oxoglutarate <=> (4R)-4-Hydroxy-2-oxoglutarate + L-Glutamate (R05052, EC 2.6.1.1). Catalysed by aspartate aminotransferase: CK934_04250, CK934_10300, CK934_25205.
L-1-Pyrroline-3-hydroxy-5-carboxylate => L-erythro-4-Hydroxyglutamate. L-1-Pyrroline-3-hydroxy-5-carboxylate + NAD+ + 2 H2O <=> L-erythro-4-Hydroxyglutamate + NADH + H+ (R04444, EC 1.2.1.88). Catalysed by 1-pyrroline-5-carboxylate dehydrogenase: pruA.
L-1-Pyrroline-3-hydroxy-5-carboxylate => L-erythro-4-Hydroxyglutamate. L-1-Pyrroline-3-hydroxy-5-carboxylate + NADP+ + 2 H2O <=> L-erythro-4-Hydroxyglutamate + NADPH + H+ (R04445, EC 1.2.1.88). Catalysed by 1-pyrroline-5-carboxylate dehydrogenase: pruA.
Peptide => L-Proline. Peptide + H2O <=> L-Proline + Peptide (R00135, EC 3.4.11.5). Catalysed by proline iminopeptidase: CK934_17395, CK934_17565.

[Compounds on the reference map, across all species]
Peptide; S-Adenosyl-L-methionine; Pyruvate; L-Glutamate; Glyoxylate; L-Arginine; L-Ornithine; Urea; Putrescine; L-Proline; Agmatine; Sarcosine; p-Coumaroyl-CoA; Creatine; Spermidine; 4-Aminobutanoate; Feruloyl-CoA; 5-Aminopentanoate; N-Carbamoylputrescine; L-Aspartate 4-semialdehyde; Nitric oxide; 4-Aminobutyraldehyde; Guanidinoacetate; Spermine; D-Proline; Creatinine; Homocarnosine; 1,3-Diaminopropane; 4-Guanidinobutanoate; N-Carbamoylsarcosine; 5-Amino-2-oxopentanoic acid; S-Adenosylmethioninamine; Hydroxyproline; L-Glutamate 5-semialdehyde; N-Acetyl-L-glutamate 5-semialdehyde; Nopaline; Phosphocreatine; N-Methylhydantoin; 4-Guanidinobutanal; N-Acetylputrescine; 4-Acetamidobutanoate; 4-Guanidinobutanamide; Phosphoguanidinoacetate; L-Glutamyl 5-phosphate; N2-Succinyl-L-arginine; Norspermidine; N2-Succinyl-L-ornithine; 1-Pyrroline-2-carboxylate; 5-Guanidino-2-oxopentanoate; (S)-1-Pyrroline-5-carboxylate; Octopine; L-1-Pyrroline-3-hydroxy-5-carboxylate; trans-3-Hydroxy-L-proline; N-Succinyl-L-glutamate; N-Succinyl-L-glutamate 5-semialdehyde; N(omega)-Hydroxyarginine; N4-Acetylaminobutanal; L-4-Hydroxyglutamate semialdehyde; L-Arginine phosphate; (4R)-4-Hydroxy-2-oxoglutarate; L-erythro-4-Hydroxyglutamate; Feruloylputrescine; gamma-L-Glutamylputrescine; gamma-Glutamyl-gamma-aminobutyraldehyde; 4-(L-gamma-Glutamylamino)butanoate; Carboxyspermidine; Carboxynorspermidine; p-Coumaroylputrescine; cis-3-Hydroxy-L-proline; N1-(3-Aminopropyl)agmatine; N1-[(S)-3-amino-3-carboxypropyl]agmatine

[Modules complete in this genome]
Proline biosynthesis, glutamate => proline (M00015)
Proline degradation, proline => glutamate (M00970)
Proline metabolism (M00972)

[Related pathways]
Citrate cycle (TCA cycle); Arginine biosynthesis; Alanine, aspartate and glutamate metabolism; Glycine, serine and threonine metabolism; Cysteine and methionine metabolism; Lysine degradation; beta-Alanine metabolism; D-Amino acid metabolism; Glutathione metabolism; Glyoxylate and dicarboxylate metabolism; Butanoate metabolism; Pantothenate and CoA biosynthesis
